A KEGG organism pathway
Organism: Singulisphaera acidiphila (Prokaryotes > Bacteria > Planctomycetota > Singulisphaera)
The steps and any description are KEGG's general ones. This genome's genes are matched to them by orthology.

Reactions
  4-Methylcatechol => 3-Methyl-cis,cis-hexadienedioate. 4-Methylcatechol + Oxygen <=> 3-Methyl-cis,cis-hexadienedioate (R05299, EC 1.13.11.1). Catalysed by catechol 1,2-dioxygenase: Sinac_3757.
  3-Methyl-cis,cis-hexadienedioate => 4-Methylmuconolactone. 4-Methylmuconolactone <=> 3-Methyl-cis,cis-hexadienedioate (R05300, EC 5.5.1.1). Catalysed by muconate cycloisomerase: Sinac_7375.
  3-Methyl-cis,cis-hexadienedioate <=> 3-Methylmuconolactone (R09229, EC 5.5.1.1). Catalysed by muconate cycloisomerase: Sinac_7375.
  3-Chloro-2-methyldienelactone => 3-Chloro-2-methylmaleylacetate. 3-Chloro-2-methyldienelactone + H2O <=> 3-Chloro-2-methylmaleylacetate (R09220, EC 3.1.1.45). Catalysed by carboxymethylenebutenolidase: Sinac_7123.
  2-Chloro-5-methyl-cis-dienelactone => 2-Chloro-5-methylmaleylacetate. 2-Chloro-5-methyl-cis-dienelactone + H2O <=> 2-Chloro-5-methylmaleylacetate (R09222, EC 3.1.1.45). Catalysed by carboxymethylenebutenolidase: Sinac_7123.

This pathway is Toluene degradation - Singulisphaera acidiphila.
KEGG pathway saci00623
Class: Metabolism > Xenobiotics biodegradation and metabolism
